phaeogem Halopteris paniculata: Reactions with no subsystem (part 8 of 13)
Organism: Halopteris paniculata
1059 reactions and 3877 genes.

- an [RNA]-3'-ribonucleoside-3'-phosphate + ATP -> an [RNA]-3'-ribonucleoside-2',3'-cyclophosphate + diphosphate + AMP in the cytosol. RNA cyclase, encoded by (H_paniculata_contig2475_6713_1 and H_paniculata_contig2475_6715_1 and H_paniculata_contig2475_6714_1) or (H_paniculata_contig2642_7214_1) or (H_paniculata_contig3237_8717_1).
- an [RNA]-3'-ribonucleoside-2',3'-cyclophosphate + H2O -> an [RNA]-3'-ribonucleoside-3'-phosphate + H+ in the cytosol. RXN-17911, no gene assigned.
- a nucleoside triphosphate + a ribonucleic acid -> diphosphate + a ribonucleic acid in the cytosol. DNA-DIRECTED-RNA-POLYMERASE-RXN, encoded by (H_paniculata_contig967_17353_1) or (H_paniculata_contig2375_6423_1) or (H_paniculata_contig41388_10641_1) or (H_paniculata_contig8081_16092_1) or (H_paniculata_contig6452_14275_1) or (H_paniculata_contig1234_1479_1) or (H_paniculata_contig7616_15608_1) or (H_paniculata_contig3805_9978_1) or (H_paniculata_contig739_15363_1 and H_paniculata_contig739_15362_1) or (H_paniculata_contig1184_1179_1) or (H_paniculata_contig9572_17282_1) or (H_paniculata_contig4215_10802_1) or (H_paniculata_contig63594_14159_1) or (H_paniculata_contig24352_6596_1) or (H_paniculata_contig544_12892_1) or (H_paniculata_contig1709_3962_1) or (H_paniculata_contig191_4785_1) or (H_paniculata_contig3572_9483_1) or (H_paniculata_contig214_5629_1) or (H_paniculata_contig4838_11948_1) or (H_paniculata_contig23140_6228_1) or (H_paniculata_contig4738_11771_1) or (H_paniculata_contig28569_7782_1 and H_paniculata_contig8511_16488_1 and H_paniculata_contig24352_6596_1) or (H_paniculata_contig1504_2994_1) or (H_paniculata_contig1571_3311_1) or (H_paniculata_contig4464_11257_1) or (H_paniculata_contig5087_12372_1) or (H_paniculata_contig5993_13654_1) or (H_paniculata_contig26276_7172_1) or (H_paniculata_contig739_15362_1) or (H_paniculata_contig7188_15164_1) or (H_paniculata_contig36816_9728_1) or (H_paniculata_contig4365_11092_1) or (H_paniculata_contig9679_17358_1) or (H_paniculata_contig1333_2085_1) or (H_paniculata_contig247_6697_1) or (H_paniculata_contig1472_2819_1) or (H_paniculata_contig37207_9812_1 and H_paniculata_contig57742_13360_1) or (H_paniculata_contig34681_9248_1) or (H_paniculata_contig34531_9216_1) or (H_paniculata_contig28569_7782_1 and H_paniculata_contig8511_16488_1) or (H_paniculata_contig33938_9063_1 and H_paniculata_contig47316_11761_1) or (H_paniculata_contig575_13311_1) or (H_paniculata_contig3805_9978_1 and H_paniculata_contig8081_16092_1).
- ATP + a ribonucleic acid -> diphosphate + a ribonucleic acid in the cytosol. ATP:polynucleotide adenylyltransferase, encoded by (H_paniculata_contig12770_1742_1) or (H_paniculata_contig50766_12359_1) or (H_paniculata_contig10706_451_1) or (H_paniculata_contig1466_2784_1) or (H_paniculata_contig312_8436_1) or (H_paniculata_contig10268_182_1) or (H_paniculata_contig14788_2857_1) or (H_paniculata_contig1383_2351_1) or (H_paniculata_contig2449_6635_1) or (H_paniculata_contig5288_12669_1) or (H_paniculata_contig2503_6813_1) or (H_paniculata_contig6583_14451_1) or (H_paniculata_contig15411_3176_1) or (H_paniculata_contig23650_6393_1) or (H_paniculata_contig4949_12134_1) or (H_paniculata_contig9205_17012_1) or (H_paniculata_contig490_12059_1 and H_paniculata_contig12212_1409_1) or (H_paniculata_contig1997_5100_1 and H_paniculata_contig6947_14887_1 and H_paniculata_contig21267_5576_1 and H_paniculata_contig69574_14895_1 and H_paniculata_contig4501_11329_1 and H_paniculata_contig22743_6060_1 and H_paniculata_contig43841_11116_1 and H_paniculata_contig29237_7975_1 and H_paniculata_contig30052_8159_1 and H_paniculata_contig21772_5755_1 and H_paniculata_contig11417_914_1 and H_paniculata_contig24038_6506_1 and H_paniculata_contig11003_655_1 and H_paniculata_contig4124_10616_1 and H_paniculata_contig21852_5770_1 and H_paniculata_contig10336_222_1 and H_paniculata_contig7508_15486_1 and H_paniculata_contig12736_1723_1) or (H_paniculata_contig25271_6882_1) or (H_paniculata_contig4736_11766_1) or (H_paniculata_contig15411_3176_1 and H_paniculata_contig10706_451_1) or (H_paniculata_contig37016_9768_1).
- a ribonucleic acid + a nucleoside triphosphate <-> a ribonucleic acid + diphosphate in the cytosol. RNA-DIRECTED-RNA-POLYMERASE-RXN, encoded by (H_paniculata_contig1947_4924_1) or (H_paniculata_contig699_14936_1).
- a ribonucleic acid + UTP <-> a ribonucleic acid + diphosphate in the cytosol. UTP:RNA uridylyltransferase, encoded by (H_paniculata_contig8270_16291_1) or (H_paniculata_contig25_6807_1) or (H_paniculata_contig426_10889_1) or (H_paniculata_contig1051_332_1) or (H_paniculata_contig6257_14015_1) or (H_paniculata_contig32851_8811_1 and H_paniculata_contig426_10889_1) or (H_paniculata_contig32851_8811_1).
- ATP + [a DNA-directed RNA-polymerase] -> ADP + phospho-[DNA-directed RNA-polymerase] in the cytosol. ATP:[DNA-directed RNA polymerase] phosphotransferase, encoded by (H_paniculata_contig7844_15870_1) or (H_paniculata_contig1830_4481_1 and H_paniculata_contig4932_12113_1) or (H_paniculata_contig2884_7863_1) or (H_paniculata_contig2639_7205_1) or (H_paniculata_contig22959_6152_1) or (H_paniculata_contig3909_10179_1) or (H_paniculata_contig5904_13531_1) or (H_paniculata_contig3050_8264_1) or (H_paniculata_contig4744_11786_1).
- 3'-phosphoadenylyl-sulfate + an 11-hydroxyjasmonate -> adenosine 3',5'-bisphosphate + an 11-hydroxyjasmonate sulfate + H+ in the cytosol. RXN-10453, encoded by H_paniculata_contig2969_8069_1.
- N1,N12-diacetylspermine + dioxygen + H2O -> N1-acetylspermidine + 3-acetamidopropanal + hydrogen peroxide in the cytosol. RXN-10460, encoded by (H_paniculata_contig8318_16337_1) or (H_paniculata_contig47605_11812_1).
- norspermine + dioxygen + H2O -> norspermidine + 3-aminopropanal + hydrogen peroxide in the cytosol. RXN-10464, encoded by (H_paniculata_contig8318_16337_1) or (H_paniculata_contig47605_11812_1).
- N1-acetylspermine + dioxygen + H2O -> N-(3-acetamidopropyl)-4-aminobutanal + propane-1,3-diamine + hydrogen peroxide in the cytosol. RXN-10465, encoded by H_paniculata_contig8318_16337_1.
- geranylgeranyl diphosphate + 3 NADPH + 3 H+ -> phytyl diphosphate + 3 NADP+ in the cytosol. rxn01487, encoded by H_paniculata_contig1798_4332_1.
- uroporphyrinogen-I + 4 H+ -> coproporphyrinogen I + 4 CO2 in the cytosol. Uroporphyrinogen I carboxy-lyase, encoded by (H_paniculata_contig8483_16467_1) or (H_paniculata_contig380_9966_1) or (H_paniculata_contig12230_1422_1) or (H_paniculata_contig7561_15547_1).
- oleamide + H2O -> ammonium + oleate in the cytosol. FAAH, encoded by H_paniculata_contig16871_3847_1.
- 7,8-dihydromonapterin -> glycolaldehyde + 6-(hydroxymethyl)-7,8-dihydropterin in the cytosol. RXN-10857, encoded by (H_paniculata_contig6143_13851_1) or (H_paniculata_contig7711_15732_1).
- sinapate + coenzyme A + ATP -> sinapoyl-CoA + AMP + diphosphate in the cytosol. Sinapate:CoA ligase (AMP-forming), encoded by H_paniculata_contig3037_8231_1.
- sinapoyl-CoA + 16-hydroxypalmitate <-> coenzyme A + 16-sinapoyloxypalmitate in the cytosol. RXN-13728, encoded by H_paniculata_contig743_15412_1.
- D-myo-inositol (1,3,4)-trisphosphate + H2O -> phosphate + D-myo-inositol (3,4)-bisphosphate in the cytosol. D-myo-Inositol 1,3,4-trisphosphate 1-phosphohydrolase, encoded by (H_paniculata_contig1043_284_1) or (H_paniculata_contig5632_13159_1).
- D-myo-inositol (3,4)-bisphosphate + H2O -> 1D-myo-inositol 3-monophosphate + phosphate in the cytosol. D-myo-Inositol-3,4-bisphosphate 4-phosphohydrolase, encoded by H_paniculata_contig11392_893_1.
- a myo-inositol monophosphate + H2O -> myo-inositol + phosphate in the cytosol. myo-Inositol 1-phosphate phosphahydrolase, encoded by (H_paniculata_contig3043_8245_1) or (H_paniculata_contig6122_13826_1) or (H_paniculata_contig4756_11804_1).
- 1D-myo-inositol 5-monophosphate + H2O -> myo-inositol + phosphate in the cytosol. RXN-10953, encoded by (H_paniculata_contig3043_8245_1) or (H_paniculata_contig6122_13826_1) or (H_paniculata_contig4756_11804_1).
- 1D-myo-inositol 6-monophosphate + H2O -> myo-inositol + phosphate in the cytosol. RXN-10949, encoded by (H_paniculata_contig3043_8245_1) or (H_paniculata_contig6122_13826_1) or (H_paniculata_contig4756_11804_1).
- D-myo-inositol (1,3,4)-trisphosphate + H2O -> D-myo-inositol (1,3)-bisphosphate + phosphate in the cytosol. inositol-1,3,4-trisphosphate 4-phosphatase, encoded by H_paniculata_contig11392_893_1.
- a diphospho-1D-myo-inositol tetrakisphosphate + H2O <-> phosphate + H+ + D-myo-inositol 1,3,4,5,6-pentakisphosphate in the cytosol. RXN-10963, encoded by (H_paniculata_contig5331_12741_1 and H_paniculata_contig21783_5758_1) or (H_paniculata_contig31663_8536_1) or (H_paniculata_contig58_13394_1).
- 1D-myo-inositol 1,5-bis(diphosphate) 2,3,4,6-tetrakisphosphate + H2O <-> H+ + 1D-myoinositol 5-diphosphate 1,2,3,4,6-pentakisphosphate + phosphate in the cytosol. RXN-10965, encoded by (H_paniculata_contig31663_8536_1) or (H_paniculata_contig58_13394_1) or (H_paniculata_contig5331_12741_1 and H_paniculata_contig21783_5758_1).
- 1D-myoinositol 5-diphosphate 1,2,3,4,6-pentakisphosphate + H2O -> phytate + phosphate + H+ in the cytosol. 5-Diphosphoinositol pentakisphosphate diphosphohydrolase, encoded by (H_paniculata_contig58_13394_1) or (H_paniculata_contig31663_8536_1) or (H_paniculata_contig5331_12741_1 and H_paniculata_contig21783_5758_1).
- 1D-myo-inositol 1-diphosphate 2,3,4,5,6-pentakisphosphate + H2O <-> phytate + phosphate + H+ in the cytosol. RXN-10977, encoded by (H_paniculata_contig5331_12741_1 and H_paniculata_contig21783_5758_1) or (H_paniculata_contig31663_8536_1) or (H_paniculata_contig58_13394_1).
- 1D-myo-inositol 3-diphosphate 1,2,4,5,6-pentakisphosphate + H2O <-> phytate + phosphate + 2 H+ in the cytosol. RXN-10978, encoded by (H_paniculata_contig31663_8536_1) or (H_paniculata_contig58_13394_1) or (H_paniculata_contig5331_12741_1 and H_paniculata_contig21783_5758_1).
- 1D-myo-inositol 1,5-bis(diphosphate) 2,3,4,6-tetrakisphosphate + H2O <-> H+ + 1D-myo-inositol 1-diphosphate 2,3,4,5,6-pentakisphosphate + phosphate in the cytosol. RXN-10975, encoded by (H_paniculata_contig31663_8536_1) or (H_paniculata_contig58_13394_1) or (H_paniculata_contig5331_12741_1 and H_paniculata_contig21783_5758_1).
- 3,5-bisdiphosphoinositol-1D-myo-inositol 2,3,4,6-tetrakisphosphate + H2O <-> 1D-myo-inositol 3-diphosphate 1,2,4,5,6-pentakisphosphate + phosphate in the cytosol. RXN-10976, encoded by (H_paniculata_contig31663_8536_1) or (H_paniculata_contig58_13394_1) or (H_paniculata_contig5331_12741_1 and H_paniculata_contig21783_5758_1).
- a DNA containing a mismatch + H2O -> an apyrimidinic site in DNA + thymine in the cytosol. G/T glycosylase, encoded by H_paniculata_contig2346_6333_1.
- 5,6-dihydrothymine + NAD+ <-> thymine + NADH + H+ in the cytosol. dihydropyrimidine dehydrogenase (NAD+), encoded by H_paniculata_contig826_16280_1.
- wound RNA + ATP + H2O -> an unwound RNA + ADP + phosphate + H+ in the cytosol. ATP phosphohydrolase (protein-secreting), encoded by (H_paniculata_contig743_15411_1) or (H_paniculata_contig3871_10112_1) or (H_paniculata_contig650_14345_1) or (H_paniculata_contig987_17488_1) or (H_paniculata_contig1432_2610_1) or (H_paniculata_contig386_10093_1) or (H_paniculata_contig16019_3499_1) or (H_paniculata_contig1099_641_1) or (H_paniculata_contig4951_12139_1) or (H_paniculata_contig701_14960_1) or (H_paniculata_contig22840_6099_1) or (H_paniculata_contig6485_14311_1) or (H_paniculata_contig11426_929_1) or (H_paniculata_contig3285_8810_1 and H_paniculata_contig9425_17182_1) or (H_paniculata_contig4086_10544_1 and H_paniculata_contig21303_5595_1) or (H_paniculata_contig15473_3203_1) or (H_paniculata_contig3581_9507_1) or (H_paniculata_contig1515_3045_1) or (H_paniculata_contig2928_7985_1) or (H_paniculata_contig15786_3354_1) or (H_paniculata_contig28901_7885_1) or (H_paniculata_contig1047_303_1 and H_paniculata_contig3195_8601_1) or (H_paniculata_contig2087_5434_1) or (H_paniculata_contig13683_2269_1) or (H_paniculata_contig12506_1573_1 and H_paniculata_contig3800_9969_1) or (H_paniculata_contig3138_8474_1) or (H_paniculata_contig1301_1892_1) or (H_paniculata_contig14028_2463_1 and H_paniculata_contig6790_14704_1 and H_paniculata_contig10171_139_1 and H_paniculata_contig14028_2462_1) or (H_paniculata_contig20183_5200_1) or (H_paniculata_contig2336_6300_1) or (H_paniculata_contig3838_10052_1) or (H_paniculata_contig564_13169_1) or (H_paniculata_contig7145_15124_1) or (H_paniculata_contig566_13190_1) or (H_paniculata_contig15130_3036_1) or (H_paniculata_contig7195_15170_1 and H_paniculata_contig1797_4325_1) or (H_paniculata_contig1130_835_1) or (H_paniculata_contig116_1030_1) or (H_paniculata_contig1217_1376_1) or (H_paniculata_contig8523_16496_1) or (H_paniculata_contig2678_7323_1 and H_paniculata_contig749_15471_1) or (H_paniculata_contig5236_12600_1) or (H_paniculata_contig2637_7200_1) or (H_paniculata_contig1453_2715_1) or (H_paniculata_contig6009_13683_1 and H_paniculata_contig6009_13682_1) or (H_paniculata_contig241_6525_1 and H_paniculata_contig6417_14228_1) or (H_paniculata_contig323_8703_1) or (H_paniculata_contig16017_3497_1 and H_paniculata_contig2447_6628_1) or (H_paniculata_contig3510_9344_1) or (H_paniculata_contig1218_1379_1 and H_paniculata_contig9204_17011_1) or (H_paniculata_contig17197_4009_1) or (H_paniculata_contig24930_6777_1) or (H_paniculata_contig3195_8601_1) or (H_paniculata_contig4086_10544_1) or (H_paniculata_contig8597_16557_1 and H_paniculata_contig26760_7317_1 and H_paniculata_contig35486_9430_1 and H_paniculata_contig27712_7591_1) or (H_paniculata_contig291_7935_1) or (H_paniculata_contig3312_8891_1) or (H_paniculata_contig15150_3047_1) or (H_paniculata_contig21628_5711_1) or (H_paniculata_contig6543_14398_1) or (H_paniculata_contig20598_5341_1) or (H_paniculata_contig2308_6203_1) or (H_paniculata_contig256_6968_1) or (H_paniculata_contig6009_13682_1) or (H_paniculata_contig9204_17011_1) or (H_paniculata_contig6700_14595_1) or (H_paniculata_contig3152_8509_1) or (H_paniculata_contig2678_7323_1) or (H_paniculata_contig11016_666_1) or (H_paniculata_contig3285_8810_1) or (H_paniculata_contig2520_6859_1) or (H_paniculata_contig8597_16557_1 and H_paniculata_contig35486_9430_1 and H_paniculata_contig27712_7591_1) or (H_paniculata_contig7195_15170_1) or (H_paniculata_contig749_15471_1) or (H_paniculata_contig8301_16326_1) or (H_paniculata_contig10354_238_1) or (H_paniculata_contig12786_1746_1 and H_paniculata_contig14848_2886_1) or (H_paniculata_contig4439_11214_1 and H_paniculata_contig4439_11215_1) or (H_paniculata_contig10171_139_1) or (H_paniculata_contig1047_303_1) or (H_paniculata_contig21303_5595_1) or (H_paniculata_contig5451_12906_1) or (H_paniculata_contig16017_3497_1) or (H_paniculata_contig10096_80_1).
- H2O + a supercoiled duplex DNA + ATP -> ADP + phosphate + H+ + 2 a single stranded DNA in the cytosol. ATP phosphohydrolase (protein-secreting), encoded by (H_paniculata_contig15882_3407_1 and H_paniculata_contig810_16119_1 and H_paniculata_contig27130_7424_1 and H_paniculata_contig18233_4442_1 and H_paniculata_contig810_16118_1 and H_paniculata_contig24348_6595_1 and H_paniculata_contig5218_12581_1 and H_paniculata_contig6272_14034_1) or (H_paniculata_contig15520_3228_1) or (H_paniculata_contig3147_8497_1) or (H_paniculata_contig774_15762_1) or (H_paniculata_contig8597_16557_1 and H_paniculata_contig35486_9430_1 and H_paniculata_contig27712_7591_1) or (H_paniculata_contig2263_6024_1) or (H_paniculata_contig364_9640_1) or (H_paniculata_contig4045_10464_1) or (H_paniculata_contig1705_3947_1) or (H_paniculata_contig7079_15041_1) or (H_paniculata_contig3685_9733_1) or (H_paniculata_contig6489_14317_1) or (H_paniculata_contig140_2445_1) or (H_paniculata_contig1169_1080_1) or (H_paniculata_contig564_13169_1) or (H_paniculata_contig40_10366_1) or (H_paniculata_contig306_8292_1) or (H_paniculata_contig21469_5652_1) or (H_paniculata_contig24875_6755_1) or (H_paniculata_contig17782_4249_1) or (H_paniculata_contig28615_7798_1 and H_paniculata_contig70_14948_1 and H_paniculata_contig13166_1979_1) or (H_paniculata_contig6250_14005_1) or (H_paniculata_contig13046_1909_1) or (H_paniculata_contig658_14448_1) or (H_paniculata_contig4064_10501_1) or (H_paniculata_contig217_5737_1) or (H_paniculata_contig1177_1132_1) or (H_paniculata_contig15947_3448_1) or (H_paniculata_contig2765_7573_1) or (H_paniculata_contig26789_7325_1) or (H_paniculata_contig66_14473_1) or (H_paniculata_contig18119_4386_1 and H_paniculata_contig51521_12475_1) or (H_paniculata_contig23545_6358_1) or (H_paniculata_contig2338_6308_1 and H_paniculata_contig2338_6307_1) or (H_paniculata_contig400_10370_1) or (H_paniculata_contig3747_9861_1) or (H_paniculata_contig33841_9043_1 and H_paniculata_contig25881_7054_1) or (H_paniculata_contig6635_14510_1) or (H_paniculata_contig4412_11163_1 and H_paniculata_contig18386_4502_1 and H_paniculata_contig11994_1263_1) or (H_paniculata_contig18119_4386_1 and H_paniculata_contig51521_12475_1 and H_paniculata_contig31101_8413_1) or (H_paniculata_contig2751_7530_1) or (H_paniculata_contig196_4976_1) or (H_paniculata_contig10839_537_1) or (H_paniculata_contig36816_9728_1) or (H_paniculata_contig774_15762_1 and H_paniculata_contig3909_10179_1) or (H_paniculata_contig12666_1669_1) or (H_paniculata_contig6675_14560_1 and H_paniculata_contig11334_861_1 and H_paniculata_contig66_14473_1) or (H_paniculata_contig29619_8048_1) or (H_paniculata_contig747_15454_1) or (H_paniculata_contig5414_12859_1) or (H_paniculata_contig8597_16557_1 and H_paniculata_contig26760_7317_1 and H_paniculata_contig35486_9430_1 and H_paniculata_contig27712_7591_1) or (H_paniculata_contig6489_14317_1 and H_paniculata_contig3747_9861_1) or (H_paniculata_contig479_11860_1) or (H_paniculata_contig14574_2740_1) or (H_paniculata_contig26773_7320_1) or (H_paniculata_contig3909_10179_1) or (H_paniculata_contig11659_1068_1) or (H_paniculata_contig70_14948_1) or (H_paniculata_contig1577_3347_1 and H_paniculata_contig2263_6024_1) or (H_paniculata_contig11624_1052_1) or (H_paniculata_contig3760_9884_1) or (H_paniculata_contig15882_3407_1 and H_paniculata_contig24348_6595_1).
- a single stranded DNA + a ribonucleoside triphosphate -> ssDNA/pppN(pN)n-1 hybrid + diphosphate in the cytosol. DNA primase, encoded by (H_paniculata_contig62951_14065_1) or (H_paniculata_contig9572_17282_1) or (H_paniculata_contig544_12892_1) or (H_paniculata_contig4215_10802_1) or (H_paniculata_contig1504_2994_1) or (H_paniculata_contig1472_2819_1) or (H_paniculata_contig1472_2820_1) or (H_paniculata_contig18216_4433_1 and H_paniculata_contig62951_14065_1) or (H_paniculata_contig1162_1045_1) or (H_paniculata_contig7482_15465_1) or (H_paniculata_contig4365_11092_1) or (H_paniculata_contig1472_2819_1 and H_paniculata_contig7482_15465_1 and H_paniculata_contig1472_2820_1).
- cocaine + H2O -> H+ + ecgonine methyl ester + benzoate in the cytosol. carboxylesterase, encoded by (H_paniculata_contig160_3484_1) or (H_paniculata_contig6261_14020_1).
- 2 a ferrihemoglobin + NADH -> 2 a ferrohemoglobin + NAD+ + H+ in the cytosol. cytochrome-b5 reductase activity, acting on NAD(P)H, encoded by (H_paniculata_contig4104_10577_1) or (H_paniculata_contig4284_10956_1) or (H_paniculata_contig22296_5930_1) or (H_paniculata_contig22296_5930_1 and H_paniculata_contig8818_16731_1) or (H_paniculata_contig1207_1312_1) or (H_paniculata_contig5671_13208_1) or (H_paniculata_contig8818_16731_1) or (H_paniculata_contig78_15820_1).
- hydantoin + H2O <-> N-carbamoylglycine + H+ in the cytosol. RXN-11217, encoded by H_paniculata_contig12490_1561_1.
- 5-hydroxyferulate + coenzyme A + ATP -> AMP + diphosphate + 5-hydroxy-feruloyl-CoA in the cytosol. 4-coumarate:CoA ligase (AMP-forming), encoded by H_paniculata_contig3037_8231_1.
- feruloyl-CoA + 4-coumaroylacetyl-CoA + H2O -> demethoxycurcumin + 2 coenzyme A + CO2 in the cytosol. feruloyl-CoA:p-Coumaroyl-diketide-CoA C-feruloyltransferase(thioester-hydrolysing and decarboxylating), encoded by (H_paniculata_contig8392_16398_1) or (H_paniculata_contig9383_17152_1) or (H_paniculata_contig9383_17152_1 and H_paniculata_contig8392_16398_1).
- feruloyl-CoA + feruloylacetyl-CoA + H2O -> curcumin + 2 coenzyme A + CO2 in the cytosol. feruloyl-CoA:feruloyl-diketide-CoA C-feruloyltransferase(thioester-hydrolysing and decarboxylating), encoded by (H_paniculata_contig9383_17152_1) or (H_paniculata_contig8392_16398_1) or (H_paniculata_contig9383_17152_1 and H_paniculata_contig8392_16398_1).
- an isoprenoid diphosphate + 4-Hydroxybenzoate -> a 4-hydroxy-3-polyprenylbenzoate + diphosphate in the cytosol. 4-hydroxybenzoate nonaprenyltransferase, encoded by (H_paniculata_contig6515_14362_1) or (H_paniculata_contig1813_4395_1).
- geranylgeranyl diphosphate + 2 3-methylbut-3-en-1-yl diphosphate -> all-trans-hexaprenyl diphosphate + 2 diphosphate in the cytosol. (all-E) hexaprenyl diphosphate synthase, encoded by H_paniculata_contig5333_12743_1.
- (2Z,6E)-farnesyl diphosphate + 9 3-methylbut-3-en-1-yl diphosphate -> 9 diphosphate + ω, mono-trans,deca-cis-dodecaprenyl diphosphate in the cytosol. (2Z,6E)-farnesyl diphosphate mono-trans,poly-cis-dodecaprenyl diphosphate synthase, encoded by H_paniculata_contig710_15064_1.
- UDP-β-L-arabinofuranose <-> UDP-β-L-arabinopyranose in the cytosol. Os03g0599800 protein, encoded by H_paniculata_contig11014_663_1.
- heparan sulfate containing a glucuronate--N,3-O-disulfo-D-glucosamine disaccharide + H2O -> short heparan sulfate fragments in the cytosol. C1A heparanase, encoded by (H_paniculata_contig2336_6299_1) or (H_paniculata_contig1813_4395_1) or (H_paniculata_contig3109_8407_1).
- heparan sulfate containing a glucuronate--N,6-O-disulfo-D-glucosamine disaccharide + H2O <-> short heparan sulfate fragments in the cytosol. RXN-11554, encoded by (H_paniculata_contig2336_6299_1) or (H_paniculata_contig1813_4395_1) or (H_paniculata_contig3109_8407_1).
- S-adenosyl-L-methionine + a guanine527 in 16S rRNA -> S-adenosyl-L-homocysteine + an N7-methylguanine527 in 16S rRNA in the cytosol. 16S rRNA (guanine527-N7)-methyltransferase, encoded by H_paniculata_contig14097_2500_1.
- S-adenosyl-L-methionine + guanosine2251 in 23S rRNA -> 2-O-methylguanosine2251 in 23S rRNA + S-adenosyl-L-homocysteine + H+ in the cytosol. 23S rRNA (guanosine2251-2'-O)-methyltransferase, encoded by H_paniculata_contig7104_15071_1.
- S-adenosyl-L-methionine + a pseudouridine1915 in 23S rRNA -> an N3-methylpseudouridine1915 in 23S rRNA + H+ + S-adenosyl-L-homocysteine in the cytosol. 23S rRNA (pseudouridine1915-N3)-methyltransferase, encoded by H_paniculata_contig48102_11898_1 and H_paniculata_contig9458_17203_1.
- S-adenosyl-L-methionine + adenine1408 in 16S rRNA -> N1-methyladenine1408 in 16S rRNA + S-adenosyl-L-homocysteine + H+ in the cytosol. 16S rRNA (adenine1408-N1)-methyltransferase, encoded by H_paniculata_contig23541_6357_1.
- S-adenosyl-L-methionine + adenine1618 in 23S rRNA -> an N6-methyladenine1618 in 23S rRNA + S-adenosyl-L-homocysteine + H+ in the cytosol. 23S rRNA (adenine1618-N6)-methyltransferase, encoded by H_paniculata_contig2456_6656_1.
- S-adenosyl-L-methionine + a uracil1498 in 16S rRNA -> S-adenosyl-L-homocysteine + an N3-methyluracil1498 in 16S rRNA + H+ in the cytosol. 16S rRNA (uracil1498-N3)-methyltransferase, encoded by (H_paniculata_contig15589_3255_1) or (H_paniculata_contig22_5813_1).
- S-adenosyl-L-methionine + a cytosine1962 in 23S rRNA -> a 5-methylcytosine1962 in 23S rRNA + S-adenosyl-L-homocysteine + H+ in the cytosol. 23S rRNA (cytosine1962-C5)-methyltransferase, encoded by H_paniculata_contig6261_14021_1.
- 4 S-adenosyl-L-methionine + an adenine1779/adenine1780 in 18S rRNA -> an N6-dimethyladenine1779/N6-dimethyladenine1780 in 18S rRNA + 4 S-adenosyl-L-homocysteine + 4 H+ in the cytosol. 18S rRNA (adenine1779-N6/adenine1780-N6)-dimethyltransferase, encoded by H_paniculata_contig12400_1514_1 and H_paniculata_contig23710_6410_1.
- S-adenosyl-L-methionine + a cytidine1402 in 16S rRNA -> S-adenosyl-L-homocysteine + a 2'-O-methylcytidine1402 in 16S rRNA + H+ in the cytosol. 16S rRNA (cytidine1402-2'-O)-methyltransferase, encoded by H_paniculata_contig36_9551_1.
- S-adenosyl-L-methionine + a cytidine1402 in 16S rRNA -> S-adenosyl-L-homocysteine + an N4-methylcytidine1402 in 16S rRNA + H+ in the cytosol. 16S rRNA (cytosine1402-N4)-methyltransferase, encoded by H_paniculata_contig33005_8858_1.
- H2O + a RAD21 cohesin subunit -> 2 a peptide in the cytosol. separase, encoded by H_paniculata_contig1710_3970_1.
- FAD -> AMP + riboflavin cyclic-4',5'-phosphate in the cytosol. FAD AMP-lyase (cyclic-FMN-forming), encoded by H_paniculata_contig2517_6849_1.
- S-adenosyl-L-methionine + a 2-methoxy-6-all-trans-polyprenyl-1,4-benzoquinol -> a 6-methoxy-3-methyl-2-all-trans-polyprenyl-1,4-benzoquinol + S-adenosyl-L-homocysteine + H+ in the cytosol. 2-methoxy-6-polyprenyl-1,4-benzoquinol methylase, encoded by H_paniculata_contig1251_1578_1.
- 8'-apo-β-carotenal + dioxygen -> all-trans-retinal + (2E,4E,6E)-2,6-dimethylocta-2,4,6-trienedial in the cytosol. 8'-apo-beta-carotenal 15,15'-oxygenase, encoded by H_paniculata_contig22756_6062_1.
- H+ + ammonia <-> ammonium in the cytosol. RXN-11811, no gene assigned.
- a uridine516 in 16S rRNA -> a 16S rRNA pseudouridine516 in the cytosol. 16S PsiI516 synthase, encoded by H_paniculata_contig9237_17029_1.
- uridine2457 in 23S rRNA -> a pseudouridine2457 in 23S rRNA in the cytosol. 23S rRNA pseudouridine2457 synthase, encoded by (H_paniculata_contig9237_17029_1) or (H_paniculata_contig258_7028_1).
- a uridine2604 in 23S rRNA -> a pseudouridine2604 in 23S rRNA in the cytosol. 23S rRNA pseudouridine2604 synthase, encoded by H_paniculata_contig9237_17029_1.
- uridine2605 in 23S rRNA -> a pseudouridine2605 in 23S rRNA in the cytosol. 23S rRNA pseudouridine2605 synthase, encoded by (H_paniculata_contig9237_17029_1) or (H_paniculata_contig299_8121_1) or (H_paniculata_contig8212_16237_1) or (H_paniculata_contig34806_9282_1) or (H_paniculata_contig258_7028_1).
- a 23S rRNA uridine1911/1915/1917 -> a pseudouridine1911/1915/1917 in 23S rRNA in the cytosol. 23S rRNA pseudouridine1911/1915/1917 synthase, encoded by (H_paniculata_contig13547_2193_1) or (H_paniculata_contig5729_13285_1) or (H_paniculata_contig1979_5039_1) or (H_paniculata_contig554_13026_1) or (H_paniculata_contig8855_16751_1) or (H_paniculata_contig780_15823_1) or (H_paniculata_contig2897_7894_1).
- a uridine55 in tRNA -> a pseudouridine55 in tRNA in the cytosol. tRNA pseudouridine synthase, encoded by (H_paniculata_contig10140_116_1) or (H_paniculata_contig1693_3880_1) or (H_paniculata_contig31178_8429_1) or (H_paniculata_contig4696_11688_1) or (H_paniculata_contig2538_6914_1) or (H_paniculata_contig33024_8862_1).
- a uridine65 in tRNA -> a pseudouridine65 in tRNA in the cytosol. tRNA pseudouridine synthase, encoded by (H_paniculata_contig1693_3880_1) or (H_paniculata_contig31178_8429_1) or (H_paniculata_contig2538_6914_1) or (H_paniculata_contig2897_7894_1) or (H_paniculata_contig4696_11688_1) or (H_paniculata_contig33024_8862_1).
- a uridine13 in tRNA -> a pseudouridine13 in tRNA in the cytosol. Pus7 protein, encoded by (H_paniculata_contig1693_3880_1) or (H_paniculata_contig13332_2087_1) or (H_paniculata_contig5602_13123_1) or (H_paniculata_contig31178_8429_1) or (H_paniculata_contig2538_6914_1) or (H_paniculata_contig3636_9632_1) or (H_paniculata_contig4696_11688_1) or (H_paniculata_contig33024_8862_1) or (H_paniculata_contig3636_9633_1) or (H_paniculata_contig3636_9634_1 and H_paniculata_contig3636_9632_1) or (H_paniculata_contig3636_9633_1 and H_paniculata_contig3636_9634_1 and H_paniculata_contig3636_9632_1) or (H_paniculata_contig29429_8012_1 and H_paniculata_contig29524_8031_1) or (H_paniculata_contig29429_8012_1).
- a uridine32 in tRNA -> a pseudouridine32 in tRNA in the cytosol. Pus9p, encoded by (H_paniculata_contig1979_5039_1) or (H_paniculata_contig31178_8429_1) or (H_paniculata_contig3755_9877_1) or (H_paniculata_contig2538_6914_1) or (H_paniculata_contig1693_3880_1) or (H_paniculata_contig33024_8862_1) or (H_paniculata_contig258_7028_1) or (H_paniculata_contig4696_11688_1) or (H_paniculata_contig780_15823_1) or (H_paniculata_contig6672_14558_1) or (H_paniculata_contig926_17049_1).
- uridine746 in 23S rRNA -> a pseudouridine746 in 23S rRNA in the cytosol. 23S RNA PSI746 synthase, encoded by (H_paniculata_contig780_15823_1) or (H_paniculata_contig1979_5039_1) or (H_paniculata_contig6672_14558_1) or (H_paniculata_contig926_17049_1).
- S-adenosyl-L-methionine + uridine2552 in 23S rRNA -> a 2'-O-methyluridine2552 in 23S rRNA + S-adenosyl-L-homocysteine + H+ in the cytosol. 23S rRNA (uridine2552-2'-O)-methyltransferase, encoded by H_paniculata_contig6370_14170_1.
- S-adenosyl-L-methionine + a cytosine38 in tRNA -> a 5-methylcytosine38 in tRNA + S-adenosyl-L-homocysteine + H+ in the cytosol. DNMT2 (gene name), encoded by H_paniculata_contig8_16019_1.
- S-adenosyl-L-methionine + a cytidine34 in tRNA -> S-adenosyl-L-homocysteine + H+ + a 2'-O-methylcytidine34 in tRNA in the cytosol. S-adenosyl-L-methionine:tRNA (cytidine34/5-carboxymethylaminomethyluridine34-2'-O)-methyltransferase, encoded by H_paniculata_contig9400_17165_1.
- S-adenosyl-L-methionine + a 5-carboxymethylaminomethyluridine34 in tRNALeu -> a 5-carboxymethylaminomethyl-2'-O-methyluridine34 in tRNALeu + S-adenosyl-L-homocysteine + H+ in the cytosol. S-adenosyl-L-methionine:tRNA (cytidine34/5-carboxymethylaminomethyluridine34-2'-O)-methyltransferase, encoded by H_paniculata_contig9400_17165_1.
- S-adenosyl-L-methionine + a cytidine 32 in tRNA -> a 2'-O-methylcytidine32 in tRNA + S-adenosyl-L-homocysteine + H+ in the cytosol. S-adenosyl-L-methionine:tRNA (cytidine32/uridine32-2'-O)-methyltransferase, encoded by H_paniculata_contig6370_14170_1.
- UDP-N-acetyl-α-D-glucosamine + a [protein]-L-serine -> UDP + an N-acetyl-β-D-glucosaminyl-L-serine-[protein] + H+ in the cytosol. O-GlcNAc transferase, encoded by (H_paniculata_contig11172_752_1) or (H_paniculata_contig9468_17214_1) or (H_paniculata_contig11172_754_1) or (H_paniculata_contig21433_5641_1) or (H_paniculata_contig3743_9854_1) or (H_paniculata_contig5935_13569_1) or (H_paniculata_contig13192_1998_1) or (H_paniculata_contig18917_4726_1) or (H_paniculata_contig1188_1203_1) or (H_paniculata_contig13599_2221_1) or (H_paniculata_contig5925_13552_1) or (H_paniculata_contig7335_15303_1) or (H_paniculata_contig15271_3100_1) or (H_paniculata_contig5935_13569_1 and H_paniculata_contig5935_13568_1) or (H_paniculata_contig38133_10001_1) or (H_paniculata_contig21480_5657_1) or (H_paniculata_contig6458_14283_1) or (H_paniculata_contig5935_13568_1) or (H_paniculata_contig41147_10600_1).
- UDP-N-acetyl-α-D-glucosamine + a [protein]-L-threonine -> UDP + an N-acetyl-β-D-glucosaminyl-L-threonine-[protein] + H+ in the cytosol. O-GlcNAc transferase, encoded by (H_paniculata_contig13192_1998_1) or (H_paniculata_contig11172_752_1) or (H_paniculata_contig21433_5641_1) or (H_paniculata_contig6458_14283_1) or (H_paniculata_contig3743_9854_1) or (H_paniculata_contig5935_13569_1) or (H_paniculata_contig9468_17214_1) or (H_paniculata_contig5935_13568_1) or (H_paniculata_contig11172_754_1) or (H_paniculata_contig18917_4726_1) or (H_paniculata_contig1188_1203_1) or (H_paniculata_contig13599_2221_1) or (H_paniculata_contig5925_13552_1) or (H_paniculata_contig7335_15303_1) or (H_paniculata_contig15271_3100_1) or (H_paniculata_contig5935_13569_1 and H_paniculata_contig5935_13568_1) or (H_paniculata_contig38133_10001_1) or (H_paniculata_contig21480_5657_1) or (H_paniculata_contig41147_10600_1).
- (2Z,6E)-farnesyl diphosphate + 3-methylbut-3-en-1-yl diphosphate -> diphosphate + a mono-trans, poly-cis-polyisoprenyl diphosphate in the cytosol. (2Z,6E)-farnesyl-diphosphate:isopentenyl-diphosphate cistransferase (adding 9&ndash,11 isopentenyl units), encoded by H_paniculata_contig710_15064_1.
- a [protein]-N6-D-ribulosyl-L-lysine + ATP <-> a [protein]-N6-(3-O-phospho-D-ribulosyl)-L-lysine + ADP + H+ in the cytosol. ATP:[protein]-N6-D-ribulosyl-L-lysine 3-phosphotransferase, encoded by (H_paniculata_contig1309_1929_1) or (H_paniculata_contig31389_8477_1) or (H_paniculata_contig4716_11731_1).
- a [protein]-N6-(1-deoxy-D-fructos-1-yl)-L-lysine + ATP -> a [protein]-N6-(1-deoxy-3-O-phospho-D-fructos-1-yl)-L-lysine + ADP + H+ in the cytosol. ATP:[protein]-N6-D-fructosyl-L-lysine 3-phosphotransferase, encoded by H_paniculata_contig31389_8477_1.
- adenosine 2',3'-cyclic monophosphate + H2O -> H+ + adenosine 2'-monophosphate in the cytosol. ADP-ribose 2,3-cyclic phosphodiesterase, encoded by H_paniculata_contig15_2973_1.
- guanosine 2',3'-cyclic monophosphate + H2O -> H+ + guanosine 2'-monophosphate in the cytosol. RXN-12058, encoded by H_paniculata_contig15_2973_1.
- cytidine 2',3'-cyclic monophosphate + H2O -> H+ + cytidine 2'-monophosphate in the cytosol. RXN-12059, encoded by H_paniculata_contig15_2973_1.
- uridine 2'3'-cyclic monophosphate + H2O -> uridine 2'-monophosphate + H+ in the cytosol. RXN-12060, encoded by H_paniculata_contig15_2973_1.
- an α-D-galactoside + H2O -> α-D-galactopyranose + a non galactosylated galactose acceptor in the cytosol. alpha-galactosidase, encoded by (H_paniculata_contig4746_11790_1) or (H_paniculata_contig2367_6397_1) or (H_paniculata_contig4746_11790_1 and H_paniculata_contig2367_6397_1).
- N1-acetylspermine + dioxygen + H2O -> spermidine + 3-acetamidopropanal + hydrogen peroxide in the cytosol. N1-Acetylspermidine:oxygen oxidoreductase (deaminating), encoded by H_paniculata_contig8318_16337_1.
- an N-acylphosphatidylethanolamine + H2O -> an N-acylethanolamine + a phosphatidate + H+ in the cytosol. N-acetylphosphatidylethanolamine phosphatidohydrolase, encoded by H_paniculata_contig83_16320_1.
- UDP-α-D-glucose + brassicasterol -> UDP + brassicasterol 3-O-β-D-glucoside + H+ in the cytosol. UDP-glucose:sterol 3-O-beta-D-glucosyltransferase, encoded by H_paniculata_contig41418_10650_1.
- UDP-α-D-glucose + stigmasterol -> UDP + stigmasterol 3-O-β-D-glucoside + H+ in the cytosol. UDP-glucose:sterol 3-O-beta-D-glucosyltransferase, encoded by H_paniculata_contig41418_10650_1.
- UDP-α-D-glucose + cholesterol -> UDP + cholesteryl-β-D-glucoside + H+ in the cytosol. UDP-glucose:sterol 3-O-beta-D-glucosyltransferase, encoded by H_paniculata_contig41418_10650_1.
- UDP-α-D-glucose + sitosterol -> UDP + β-sitosterol 3-O-β-D-glucoside + H+ in the cytosol. UDP-glucose:sterol 3-O-beta-D-glucosyltransferase, encoded by H_paniculata_contig41418_10650_1.
- a maltodextrin + ATP + H2O <-> a 6-phosphogluco-maltodextrin + AMP + phosphate in the cytosol. RXN-12201, encoded by (H_paniculata_contig14686_2797_1) or (H_paniculata_contig2171_5738_1).
- H2O + cellotetraose -> 2 β-D-cellobiose in the cytosol. cellulose 1,4-beta-cellobiosidase (non-reducing end), encoded by H_paniculata_contig33287_8915_1.
- (3S)-2,3-epoxy-2,3-dihydrosqualene -> (17Z)-protosta-17(20),24-dien-3β-ol in the cytosol. (3S)-2,3-epoxy-2,3-dihydrosqualene mutase [cyclizing, (17Z)-protosta-17(20),24-dien-3beta-ol-forming], encoded by H_paniculata_contig37114_9789_1.
- a reduced 2[4Fe-4s] ferredoxin + NAD+ + H+ <-> an oxidized 2[4Fe-4s] ferredoxin + NADH in the cytosol. ferredoxin-NAD+ reductase, encoded by (H_paniculata_contig1253_1592_1) or (H_paniculata_contig855_16523_1).
- 2 S-adenosyl-L-methionine + a guanine26 in tRNA -> an N2dimethylguanine26 in tRNA + 2 S-adenosyl-L-homocysteine + 2 H+ in the cytosol. S-adenosyl-L-methionine:tRNA (guanine26-N2)-dimethyltransferase, encoded by (H_paniculata_contig410_10565_1) or (H_paniculata_contig1795_4318_1) or (H_paniculata_contig410_10565_1 and H_paniculata_contig1795_4318_1) or (H_paniculata_contig1750_4145_1).
- S-adenosyl-L-methionine + a guanine26/guanine27 in tRNA -> an N2-methylguanine26/guanine27 in tRNA + S-adenosyl-L-homocysteine + H+ in the cytosol. S-adenosyl-L-methionine:tRNA (guanine26-N2/guanine27-N2)-dimethyltransferase, encoded by (H_paniculata_contig410_10565_1) or (H_paniculata_contig1750_4145_1) or (H_paniculata_contig1795_4318_1).
- S-adenosyl-L-methionine + an N2-methylguanine26/guanine27 in tRNA -> an N2 dimethylguanine26/guanine27 in tRNA + S-adenosyl-L-homocysteine + H+ in the cytosol. S-adenosyl-L-methionine:tRNA (guanine26-N2/guanine27-N2)-dimethyltransferase, encoded by (H_paniculata_contig410_10565_1) or (H_paniculata_contig1795_4318_1) or (H_paniculata_contig1750_4145_1).
- S-adenosyl-L-methionine + an N2 dimethylguanine26/guanine27 in tRNA -> an N2-dimethylguanine26/N2-methylguanine27 + S-adenosyl-L-homocysteine + H+ in the cytosol. S-adenosyl-L-methionine:tRNA (guanine26-N2/guanine27-N2)-dimethyltransferase, encoded by (H_paniculata_contig410_10565_1) or (H_paniculata_contig1750_4145_1) or (H_paniculata_contig1795_4318_1).